L-homocysteine biosynthesis in Candidatus Scalindua japonica

Class: Amino-acid biosynthesis. Proteins placed by automatic annotation (unreviewed entries).

Sub-pathway: L-homocysteine from S-adenosyl-L-homocysteine
Step 1 of 1: adenosylhomocysteinase (EC 3.13.2.1). Genes: ahcY (SCALIN_C27_0043, A0A286U0H4)
  S-adenosyl-L-homocysteine + H2O = L-homocysteine + adenosine [RHEA:21708]
